Organism: Oidiodendron maius Zn. Proteins placed by automatic annotation (unreviewed entries).

Sub-pathway: L-ornithine and urea from L-arginine
Step 1 of 1: arginase (EC 3.5.3.1). Genes: OIDMADRAFT_149889 (A0A0C3GA30)
  L-arginine + H2O = urea + L-ornithine [RHEA:20569]

Pathway: urea cycle (nitrogen metabolism) in Oidiodendron maius Zn.
